Organism: Streptomyces sparsogenes DSM 40356. Proteins placed by automatic annotation (unreviewed entries).

Member: valine dehydrogenase (NAD(+)) (EC 1.4.1.23). Genes: SPAR_12347 (A0A1R1SMD2)
  L-valine + NAD(+) + H2O = 3-methyl-2-oxobutanoate + NH4(+) + NADH + H(+) [RHEA:30763]

Pathway: L-valine degradation (amino-acid degradation) in Streptomyces sparsogenes DSM 40356.
